Organism: Candidatus Gracilibacteria bacterium HOT-871, genome GCA_002761215.1 (Other_Bacteria); 2 of 18 orthologous groups of one pathway present.

- VirB4, Type IV secretion system ATPase VirB4 (COG3451): BKN14_05210 (ATU05924.1, 551 aa)
- VirD4, Type IV secretion/DNA transfer system ATPase VirD4/TraG/TraD (COG3505): BKN14_03595 (ATU05508.1, 941 aa), BKN14_04455 (ATU05659.1, 836 aa), BKN14_05330 (ATU05822.1, 818 aa)
Not found in this genome: VirB1 (COG6031), VirB2 (COG3838), VirB3 (COG3702), VirB5 (COG6032), VirB6 (COG3704), VirB7 (COG6033), VirB8 (COG3736), VirB9 (COG3504), VirB10 (COG2948), VirB11 (COG0630), VirD2 (COG3843), VirJ (COG3946), TraF (COG4959), TrbD (COG5268), TrbF (COG3701), TrbL (COG3846)

Pathway or system: Type IV secretion system.
